Organism: Magnetovibrio blakemorei. Proteins placed by automatic annotation (unreviewed entries).

Sub-pathway: isopentenyl diphosphate from 1-deoxy-D-xylulose 5-phosphate
Step 1 of 6: 1-deoxy-D-xylulose-5-phosphate reductoisomerase (EC 1.1.1.267). Genes: dxr (BEN30_06995, A0A1E5Q9F1)
  2-C-methyl-D-erythritol 4-phosphate + NADP(+) = 1-deoxy-D-xylulose 5-phosphate + NADPH + H(+) [RHEA:13717]
Step 3 of 6: 4-(cytidine 5'-diphospho)-2-C-methyl-D-erythritol kinase (EC 2.7.1.148). Genes: ispE (BEN30_02175, A0A1E5QCE2)
  4-CDP-2-C-methyl-D-erythritol + ATP = 4-CDP-2-C-methyl-D-erythritol 2-phosphate + ADP + H(+) [RHEA:18437]
Step 4 of 6: 2-C-methyl-D-erythritol 2,4-cyclodiphosphate synthase (EC 4.6.1.12); 2-C-methyl-D-erythritol 4-phosphate cytidylyltransferase (EC 2.7.7.60). Genes: ispDF (BEN30_00600, A0A1E5Q4B6)
  4-CDP-2-C-methyl-D-erythritol 2-phosphate = 2-C-methyl-D-erythritol 2,4-cyclic diphosphate + CMP [RHEA:23864]
  2-C-methyl-D-erythritol 4-phosphate + CTP + H(+) = 4-CDP-2-C-methyl-D-erythritol + diphosphate [RHEA:13429]
Step 5 of 6: (E)-4-hydroxy-3-methylbut-2-enyl-diphosphate synthase (flavodoxin) (EC 1.17.7.3). Genes: ispG (BEN30_11705, A0A1E5Q721)
  (2E)-4-hydroxy-3-methylbut-2-enyl diphosphate + oxidized [flavodoxin] + H2O + 2 H(+) = 2-C-methyl-D-erythritol 2,4-cyclic diphosphate + reduced [flavodoxin] [RHEA:43604]
Step 6 of 6: 4-hydroxy-3-methylbut-2-enyl diphosphate reductase (EC 1.17.7.4). Genes: ispH (BEN30_13355, A0A1E5Q5Z8)
  isopentenyl diphosphate + 2 oxidized [2Fe-2S]-[ferredoxin] + H2O = (2E)-4-hydroxy-3-methylbut-2-enyl diphosphate + 2 reduced [2Fe-2S]-[ferredoxin] + 2 H(+) [RHEA:24488]
  dimethylallyl diphosphate + 2 oxidized [2Fe-2S]-[ferredoxin] + H2O = (2E)-4-hydroxy-3-methylbut-2-enyl diphosphate + 2 reduced [2Fe-2S]-[ferredoxin] + 2 H(+) [RHEA:24825]

Pathway: isopentenyl diphosphate biosynthesis via DXP pathway (isoprenoid biosynthesis) in Magnetovibrio blakemorei.
